MapMan bin: Protein modification > methylation > lysine N-methyltransferase activities
Species: Beta vulgaris subsp. vulgaris
Database: MapMan bin assignment (MapMan store resource 534)
Identifier: 18.10.1
Parent bin: Protein modification > methylation
Child terms with annotated genes: Protein modification > methylation > lysine N-methyltransferase activities > SETD-type lysine N-methyltransferase (8); Protein modification > methylation > lysine N-methyltransferase activities > PrmA-type lysine N-methyltransferase (1)

Protein modification > methylation > lysine N-methyltransferase activities > SETD-type lysine N-methyltransferase (8):
bv1_020010_ggui bv2_036740_hhax bv4_073050_pshd bv4_077840_rxsy bv4_084710_sgke bv6_144500_gamq bv6_153430_xikk bv8_198630_kmyo

Protein modification > methylation > lysine N-methyltransferase activities > PrmA-type lysine N-methyltransferase (1):
bv4_086760_aukk
